Pathway: Naphthalene degradation - Turicibacter faecis
KEGG pathway tfc00626
Organism: Turicibacter faecis (Prokaryotes > Bacteria > other Bacillota > Turicibacter)
Derived from the reference map by orthology, which does not show that the pathway is active here.
Only part of this genome's gene assignments is listed here.
Class: Metabolism > Xenobiotics biodegradation and metabolism

Reactions:
- 1-Hydroxymethylnaphthalene => 1-Naphthaldehyde. 1-Hydroxymethylnaphthalene + NAD+ <=> 1-Naphthaldehyde + NADH + H+ (R06917, EC 1.1.1.1). Catalysed by acetaldehyde dehydrogenase / alcohol dehydrogenase: adhE1 (T23_06490), adhE (T23_19430).
- (2-Naphthyl)methanol => 2-Naphthaldehyde. (2-Naphthyl)methanol + NAD+ <=> 2-Naphthaldehyde + NADH + H+ (R06927, EC 1.1.1.1). Catalysed by acetaldehyde dehydrogenase / alcohol dehydrogenase: adhE1, adhE.
